Organism: Carboxydocella thermautotrophica. Proteins placed by automatic annotation (unreviewed entries).

Sub-pathway: IMP from 5-formamido-1-(5-phospho-D-ribosyl)imidazole-4-carboxamide
Step 1 of 1: IMP cyclohydrolase (EC 3.5.4.10); phosphoribosylaminoimidazolecarboxamide formyltransferase (EC 2.1.2.3). Genes: purH (CFE_0154, A0A2R4MX09)
  IMP + H2O = 5-formamido-1-(5-phospho-D-ribosyl)imidazole-4-carboxamide [RHEA:18445]
  (6R)-10-formyltetrahydrofolate + 5-amino-1-(5-phospho-beta-D-ribosyl)imidazole-4-carboxamide = 5-formamido-1-(5-phospho-D-ribosyl)imidazole-4-carboxamide + (6S)-5,6,7,8-tetrahydrofolate [RHEA:22192]

Sub-pathway: N(1)-(5-phospho-D-ribosyl)glycinamide from 5-phospho-alpha-D-ribose 1-diphosphate
Step 1 of 2: amidophosphoribosyltransferase (EC 2.4.2.14). Genes: purF (CFE_0151, A0A2R4MX37)
  5-phospho-beta-D-ribosylamine + L-glutamate + diphosphate = 5-phospho-alpha-D-ribose 1-diphosphate + L-glutamine + H2O [RHEA:14905]
Step 2 of 2: phosphoribosylamine--glycine ligase (EC 6.3.4.13). Genes: purD (CFE_0156, A0A2R4MWY8)
  5-phospho-beta-D-ribosylamine + glycine + ATP = N(1)-(5-phospho-beta-D-ribosyl)glycinamide + ADP + phosphate + H(+) [RHEA:17453]

Sub-pathway: N(2)-formyl-N(1)-(5-phospho-D-ribosyl)glycinamide from N(1)-(5-phospho-D-ribosyl)glycinamide (10-formyl THF route)
Step 1 of 1: phosphoribosylglycinamide formyltransferase 1 (EC 2.1.2.2). Genes: purN (CFE_0153, A0A2R4MWY9)
  N(1)-(5-phospho-beta-D-ribosyl)glycinamide + (6R)-10-formyltetrahydrofolate = N(2)-formyl-N(1)-(5-phospho-beta-D-ribosyl)glycinamide + (6S)-5,6,7,8-tetrahydrofolate + H(+) [RHEA:15053]

Sub-pathway: 5-amino-1-(5-phospho-D-ribosyl)imidazole from N(2)-formyl-N(1)-(5-phospho-D-ribosyl)glycinamide
Step 2 of 2: phosphoribosylformylglycinamidine cyclo-ligase (EC 6.3.3.1). Genes: purM (CFE_0152, A0A2R4MX93)
  2-formamido-N(1)-(5-O-phospho-beta-D-ribosyl)acetamidine + ATP = 5-amino-1-(5-phospho-beta-D-ribosyl)imidazole + ADP + phosphate + H(+) [RHEA:23032]

Sub-pathway: 5-amino-1-(5-phospho-D-ribosyl)imidazole-4-carboxylate from 5-amino-1-(5-phospho-D-ribosyl)imidazole (N5-CAIR route)
Step 2 of 2: 5-(carboxyamino)imidazole ribonucleotide mutase (EC 5.4.99.18). Genes: purE (CFE_0148, A0A2R4MX32)
  5-carboxyamino-1-(5-phospho-D-ribosyl)imidazole + H(+) = 5-amino-1-(5-phospho-D-ribosyl)imidazole-4-carboxylate [RHEA:13193]

Sub-pathway: 5-amino-1-(5-phospho-D-ribosyl)imidazole-4-carboxamide from 5-amino-1-(5-phospho-D-ribosyl)imidazole-4-carboxylate
Step 1 of 2: phosphoribosylaminoimidazolesuccinocarboxamide synthase (EC 6.3.2.6). Genes: purC (CFE_0150, A0A2R4MX31)
  5-amino-1-(5-phospho-D-ribosyl)imidazole-4-carboxylate + L-aspartate + ATP = (2S)-2-[5-amino-1-(5-phospho-beta-D-ribosyl)imidazole-4-carboxamido]succinate + ADP + phosphate + 2 H(+) [RHEA:22628]
Step 2 of 2: adenylosuccinate lyase (EC 4.3.2.2). Genes: CFE_0149 (A0A2R4MWY2), CFE_2725 (A0A2R4N4A4)
  (2S)-2-[5-amino-1-(5-phospho-beta-D-ribosyl)imidazole-4-carboxamido]succinate = 5-amino-1-(5-phospho-beta-D-ribosyl)imidazole-4-carboxamide + fumarate [RHEA:23920]
  N(6)-(1,2-dicarboxyethyl)-AMP = fumarate + AMP [RHEA:16853]

Pathway: IMP biosynthesis via de novo pathway (purine metabolism) in Carboxydocella thermautotrophica.
